A KEGG organism pathway
Organism: Brucella suis 1330 (Prokaryotes > Bacteria > Alphaproteobacteria > Brucella)
Derived from the reference map by orthology, which does not show that the pathway is active here.

Interactions and regulation (reference wiring, genes placed by orthology)
  Key: -> activation, -| inhibition, => induced expression, =| repressed expression, --- binding, -+- dissociation, ..> indirect effect, -/- lost interaction, ... state change.
  BS1330_I0926 [iscS] -> BS1330_I1051 [TST]
  BS1330_I0926 [iscS] -> BS1330_I2028 [tusA]
  moaD --- moeB
  moaD -> moaE
  BS1330_I0926 [iscS] -> moeB

Genes
  BS1330_I0926: cysteine desulfurase, putative [K04487; EC 2.8.1.7]
  BS1330_I1051: rhodanese family protein [K01011; EC 2.8.1.1, 2.8.1.2]
  BS1330_I2028: hypothetical protein [K04085; EC 2.8.1.-]
  mnmA (BS1330_I1585): tRNA-specific 2-thiouridylase MnmA [K00566; EC 2.8.1.13]
  moaE (BS1330_I0692): molybdopterin converting factor, subunit 2 [K03635; EC 2.8.1.12]
  moaA (BS1330_I0954): molybdenum cofactor biosynthesis protein A [K03639; EC 4.1.99.22]
  moaD (BS1330_I0693): molybdopterin converting factor, subunit 1 [K03636]
  moeB (BS1330_I0004): molybdopterin biosynthesis protein MoeB [K21029; EC 2.7.7.80]
  moaC (BS1330_I1138): molybdenum cofactor biosynthesis protein C [K03637; EC 4.6.1.17]
  mogA (BS1330_II0492): molybdenum cofactor biosynthesis protein [K03831; EC 2.7.7.75]
  BS1330_I0216: thiamine biosynthesis protein ThiS [K03154]

Name of this pathway: Sulfur relay system - Brucella suis 1330
KEGG pathway bsi04122
Class: Genetic Information Processing > Folding, sorting and degradation

Ubiquitin and ubiquitin-like proteins (Ubls) are signalling messengers that control many cellular functions, such as cell proliferation, apoptosis, and DNA repair. It is suggested that Ub-protein modification evolved from prokaryotic sulfurtransfer systems. Molybdenum cofactor (Moco) and thiamin are sulfur-containing cofactors whose biosynthesis includes a key sulfur transfer step that uses unique sulfur carrier proteins, MoaD and ThiS. Ubiquitin, MoaD, and ThiS are all structurally related proteins whose C-termini are activated through adenylation by homologous E1-like enzymes. s2T biosynthesis may share similar chemistry with Moco and thiamin synthesis. In Saccharomyces cerevisiae, Urm1 and Uba4 function as part of a ubl protein conjugation system, though they have sequence homology to bacterial sulfur-transfer enzymes and the ability to function in sulfur transfer.
